# Nucleotide excision repair - Theileria equi
KEGG pathway beq03420
Organism: Theileria equi (Eukaryotes > Protists > Alveolates > Apicomplexans)
Derived from the reference map by orthology, which does not show that the pathway is active here.
Class: Genetic Information Processing > Replication and repair

Genes
BEWA_053180: hypothetical protein [K10609]
BEWA_032110: hypothetical protein [K10610]
BEWA_030770: hypothetical protein [K10838]
BEWA_040420: uv excision repair protein rad23, putative [K10839]
BEWA_001310: helicase family member protein [K10841]
BEWA_050060: DNA-directed RNA polymerase II largest subunit, putative [K03006; EC 2.7.7.6]
BEWA_006360: DNA-directed RNA polymerase II subunit, putative [K03010; EC 2.7.7.6]
BEWA_034470: DNA-directed RNA polymerase II, putative [K03011]
BEWA_020930: DNA-directed RNA polymerase II 16 kDa subunit, putative [K03012]
BEWA_011640: DNA-directed RNA polymerase, putative [K03013]
BEWA_008480: DNA-directed RNA polymerase subunit I, putative [K03014]
BEWA_032280: DNA-directed RNA polymerase II subunit Rpb7, putative [K03015]
BEWA_032210: DNA-directed RNA polymerase subunit rpb8, putative [K03016]
BEWA_019200: DNA-directed RNA polymerase II, putative [K03017]
BEWA_019450: DNA-directed RNA polymerase II, subunit N/8 kDa, putative [K03007]
BEWA_017140: DNA-directed RNA polymerases I, II, and III 7.7 kD polypeptide, putative [K03009]
BEWA_017050: DNA-directed RNA polymerase II, putative [K03008]
BEWA_038770: protein kinase domain containing protein [K02202; EC 2.7.11.22, 2.7.11.23]
BEWA_022790: CDK-activating kinase assembly factor, putative [K10842]
BEWA_007350: cyclin, putative [K06634]
BEWA_018720: rad25/xp-B DNA repair helicase, putative [K10843; EC 5.6.2.4]
BEWA_033190: DNA repair helicase rad3/xp-D, putative [K10844; EC 5.6.2.3]
BEWA_054940: hypothetical protein [K10845]
BEWA_053480: hypothetical protein [K10845]
BEWA_012200: hypothetical protein [K03142]
BEWA_010810: hypothetical protein [K03143]
BEWA_042030: hypothetical protein [K03144]
BEWA_007810: DNA-repair protein xp-G, putative [K10846]
BEWA_018210: replication factor-A protein 1, putative [K07466]
BEWA_017650: hypothetical protein [K10739]
BEWA_014140: hypothetical protein [K10848; EC 3.1.-.-]
BEWA_042090: DNA repair protein rad10, putative [K10849]
BEWA_040770: DNA polymerase delta catalytic subunit, putative [K02327; EC 2.7.7.7]
BEWA_022070: DNA polymerase delta small subunit, putative [K02328]
BEWA_010730: DNA polymerase epsilon, catalytic subunit a, putative [K02324; EC 2.7.7.7]
BEWA_019820: hypothetical protein [K02325; EC 2.7.7.7]
BEWA_005990: hypothetical protein [K02326; EC 2.7.7.7]
BEWA_013190: proliferating cell nuclear antigen 1, putative [K04802]
BEWA_024030: proliferating cell nuclear antigen 2, putative [K04802]
BEWA_054210: replication factor RFC1 C terminal domain containing protein [K10754]
BEWA_013500: replication factor C subunit 4, putative [K10755]
BEWA_041820: replication factor C subunit 2, putative [K10755]
BEWA_044060: replication factor C subunit 5, putative [K10756]
BEWA_005980: replication factor C subunit 3, putative [K10756]
BEWA_012520: ATP-dependent DNA ligase domain containing protein [K10747; EC 6.5.1.1, 6.5.1.6, 6.5.1.7]
